MapMan bin: Coenzyme metabolism > biotin biosynthesis > bifunctional diaminopelargonic acid (DAPA) aminotransferase and dethiobiotin synthetase
Species: Malus domestica
Database: MapMan bin assignment (PLAZA 5.0)
Identifier: 7.6.2
Parent bin: Coenzyme metabolism > biotin biosynthesis

Genes assigned to this bin (1):
- MD13G1267300
